# Riboflavin metabolism - Anopheles maculipalpis
KEGG pathway amap00740
Organism: Anopheles maculipalpis (Eukaryotes > Animals > Insects > Diptera)
Derived from the reference map by orthology, which does not show that the pathway is active here.
Only part of this genome's gene assignments is listed here.
Class: Metabolism > Metabolism of cofactors and vitamins

## Reactions
  FMN => FAD. ATP + FMN <=> Diphosphate + FAD (R00161, EC 2.7.7.2). Catalysed by FAD synthetase: 126559076.
  FMN => Riboflavin. FMN + H2O <=> Riboflavin + Orthophosphate (R00548, EC 3.1.3.2). Catalysed by low molecular weight phosphotyrosine protein phosphatase: 126559280, 126560470; lysosomal acid phosphatase: Acph-1 (126558021), 126558254.
  Riboflavin => Reduced riboflavin. Reduced riboflavin + NADP+ <=> Riboflavin + NADPH + H+ (R05707, EC 1.5.1.30). Catalysed by biliverdin reductase / flavin reductase: 126559099.
  FAD => FADH2. FAD + NADPH + H+ <=> FADH2 + NADP+ (R09520, EC 1.5.1.30). Catalysed by biliverdin reductase / flavin reductase: 126559099.
